Pathway: Histidine metabolism - Nonlabens ponticola
KEGG pathway noj00340
Organism: Nonlabens ponticola (Prokaryotes > Bacteria > Bacteroidota > Nonlabens)
Derived from the reference map by orthology, which does not show that the pathway is active here.
Only part of this genome's gene assignments is listed here.
Class: Metabolism > Amino acid metabolism

[Histidine biosynthesis, PRPP => histidine (module M00026, complete in this genome)]
(1) 5-Phospho-alpha-D-ribose 1-diphosphate <=> 1-(5-Phospho-D-ribosyl)-ATP. Reaction R01071.
(2) 1-(5-Phospho-D-ribosyl)-ATP => Phosphoribosyl-AMP. Reaction R04035.
(3) Phosphoribosyl-AMP => 5-(5-Phospho-D-ribosylaminoformimino)-1-(5-phosphoribosyl)-imidazole-4-carboxamide. Reaction R04037.
(4) 5-(5-Phospho-D-ribosylaminoformimino)-1-(5-phosphoribosyl)-imidazole-4-carboxamide <=> N-(5'-Phospho-D-1'-ribulosylformimino)-5-amino-1-(5''-phospho-D-ribosyl)-4-imidazolecarboxamide (R04640, EC 5.3.1.16). Catalysed by phosphoribosylformimino-5-aminoimidazole carboxamide ribotide isomerase: hisA (EJ995_12780).
(5) N-(5'-Phospho-D-1'-ribulosylformimino)-5-amino-1-(5''-phospho-D-ribosyl)-4-imidazolecarboxamide => D-erythro-1-(Imidazol-4-yl)glycerol 3-phosphate. N-(5'-Phospho-D-1'-ribulosylformimino)-5-amino-1-(5''-phospho-D-ribosyl)-4-imidazolecarboxamide + L-Glutamine <=> D-erythro-1-(Imidazol-4-yl)glycerol 3-phosphate + 1-(5'-Phosphoribosyl)-5-amino-4-imidazolecarboxamide + L-Glutamate (R04558, EC 4.3.2.10). Catalysed by imidazole glycerol-phosphate synthase subunit HisF: hisF (EJ995_12785); imidazole glycerol-phosphate synthase subunit HisH: hisH (EJ995_12775).
(6) D-erythro-1-(Imidazol-4-yl)glycerol 3-phosphate => 3-(Imidazol-4-yl)-2-oxopropyl phosphate. D-erythro-1-(Imidazol-4-yl)glycerol 3-phosphate <=> 3-(Imidazol-4-yl)-2-oxopropyl phosphate + H2O (R03457, EC 4.2.1.19). Catalysed by imidazoleglycerol-phosphate dehydratase / histidinol-phosphatase: hisB (EJ995_12770).
(7) 3-(Imidazol-4-yl)-2-oxopropyl phosphate <=> L-Histidinol phosphate. Reaction R03243.
(8) L-Histidinol phosphate => L-Histidinol. L-Histidinol phosphate + H2O <=> L-Histidinol + Orthophosphate (R03013, EC 3.1.3.15). Catalysed by imidazoleglycerol-phosphate dehydratase / histidinol-phosphatase: hisB.
(9) L-Histidinol => L-Histidinal. L-Histidinol + NAD+ <=> L-Histidinal + NADH + H+ (R03012, EC 1.1.1.23). Catalysed by histidinol dehydrogenase: hisD (EJ995_12760).
(10) L-Histidinal => L-Histidine. L-Histidinal + H2O + NAD+ <=> L-Histidine + NADH + H+ (R01163, EC 1.1.1.23). Catalysed by histidinol dehydrogenase: hisD.

[Further reactions]
- L-Histidine => Hercynine. L-Histidine + 3 S-Adenosyl-L-methionine + H+ <=> Hercynine + 3 S-Adenosyl-L-homocysteine (R01169, EC 2.1.1.44). Catalysed by L-histidine Nalpha-methyltransferase: EJ995_04110.
- Imidazole-4-acetaldehyde => Imidazole-4-acetate. Imidazole-4-acetaldehyde + NAD+ + H2O <=> Imidazole-4-acetate + NADH + H+ (R04065, EC 1.2.1.3). Catalysed by aldehyde dehydrogenase (NAD+): EJ995_08290.
- N-Methylhistamine => Methylimidazole acetaldehyde. N-Methylhistamine + H2O + Oxygen <=> Methylimidazole acetaldehyde + Ammonia + Hydrogen peroxide (R04674, EC 1.4.3.4). Catalysed by monoamine oxidase: EJ995_07880.

[Modules complete in this genome]
- Histidine biosynthesis, PRPP => histidine (M00026)
